Organism: Eucalyptus grandis
Source: PlantRegMap (part 2 of 3)
Method: promoter scan with the factor's binding motif, no further support

Genes with the motif in their promoter, continued:
Eucgr.E00638, Eucgr.E00642, Eucgr.E00645, Eucgr.E00646, Eucgr.E00650, Eucgr.E00655, Eucgr.E00689, Eucgr.E00694, Eucgr.E00696, Eucgr.E00741, Eucgr.E00752, Eucgr.E00762, Eucgr.E00785, Eucgr.E00812, Eucgr.E00813, Eucgr.E00814, Eucgr.E00818, Eucgr.E00820, Eucgr.E00821, Eucgr.E00825, Eucgr.E00832, Eucgr.E00844, Eucgr.E00854, Eucgr.E00859, Eucgr.E00876,
Eucgr.E00877, Eucgr.E00881, Eucgr.E00882, Eucgr.E00885, Eucgr.E00888, Eucgr.E00900, Eucgr.E00912, Eucgr.E00939, Eucgr.E00982, Eucgr.E00996, Eucgr.E01003, Eucgr.E01007, Eucgr.E01023, Eucgr.E01030, Eucgr.E01033, Eucgr.E01036, Eucgr.E01038, Eucgr.E01051, Eucgr.E01052, Eucgr.E01057, Eucgr.E01069, Eucgr.E01072, Eucgr.E01095, Eucgr.E01099, Eucgr.E01100,
Eucgr.E01101, Eucgr.E01106, Eucgr.E01129, Eucgr.E01132, Eucgr.E01138, Eucgr.E01144, Eucgr.E01146, Eucgr.E01151, Eucgr.E01153, Eucgr.E01159, Eucgr.E01160, Eucgr.E01169, Eucgr.E01170, Eucgr.E01172, Eucgr.E01174, Eucgr.E01176, Eucgr.E01184, Eucgr.E01185, Eucgr.E01190, Eucgr.E01201, Eucgr.E01205, Eucgr.E01206, Eucgr.E01207, Eucgr.E01208, Eucgr.E01213,
Eucgr.E01215, Eucgr.E01242, Eucgr.E01243, Eucgr.E01246, Eucgr.E01271, Eucgr.E01273, Eucgr.E01278, Eucgr.E01286, Eucgr.E01287, Eucgr.E01312, Eucgr.E01322, Eucgr.E01326, Eucgr.E01328, Eucgr.E01335, Eucgr.E01341, Eucgr.E01342, Eucgr.E01348, Eucgr.E01350, Eucgr.E01365, Eucgr.E01405, Eucgr.E01413, Eucgr.E01414, Eucgr.E01417, Eucgr.E01420, Eucgr.E01423,
Eucgr.E01427, Eucgr.E01429, Eucgr.E01441, Eucgr.E01442, Eucgr.E01444, Eucgr.E01445, Eucgr.E01465, Eucgr.E01469, Eucgr.E01472, Eucgr.E01476, Eucgr.E01477, Eucgr.E01483, Eucgr.E01487, Eucgr.E01497, Eucgr.E01501, Eucgr.E01511, Eucgr.E01545, Eucgr.E01547, Eucgr.E01549, Eucgr.E01551, Eucgr.E01578, Eucgr.E01579, Eucgr.E01580, Eucgr.E01589, Eucgr.E01593,
Eucgr.E01595, Eucgr.E01609, Eucgr.E01634, Eucgr.E01662, Eucgr.E01678, Eucgr.E01703, Eucgr.E01704, Eucgr.E01707, Eucgr.E01709, Eucgr.E01713, Eucgr.E01716, Eucgr.E01726, Eucgr.E01740, Eucgr.E01753, Eucgr.E01754, Eucgr.E01755, Eucgr.E01768, Eucgr.E01774, Eucgr.E01790, Eucgr.E01814, Eucgr.E01831, Eucgr.E01832, Eucgr.E01867, Eucgr.E01894, Eucgr.E01901,
Eucgr.E01902, Eucgr.E01903, Eucgr.E01904, Eucgr.E01907, Eucgr.E01911, Eucgr.E01915, Eucgr.E01924, Eucgr.E01926, Eucgr.E01964, Eucgr.E01970, Eucgr.E01990, Eucgr.E01998, Eucgr.E02024, Eucgr.E02033, Eucgr.E02046, Eucgr.E02052, Eucgr.E02053, Eucgr.E02065, Eucgr.E02067, Eucgr.E02068, Eucgr.E02069, Eucgr.E02070, Eucgr.E02071, Eucgr.E02072, Eucgr.E02081,
Eucgr.E02122, Eucgr.E02145, Eucgr.E02173, Eucgr.E02178, Eucgr.E02217, Eucgr.E02226, Eucgr.E02239, Eucgr.E02261, Eucgr.E02321, Eucgr.E02330, Eucgr.E02360, Eucgr.E02382, Eucgr.E02385, Eucgr.E02397, Eucgr.E02413, Eucgr.E02414, Eucgr.E02422, Eucgr.E02430, Eucgr.E02431, Eucgr.E02434, Eucgr.E02462, Eucgr.E02467, Eucgr.E02475, Eucgr.E02478, Eucgr.E02481,
Eucgr.E02483, Eucgr.E02491, Eucgr.E02492, Eucgr.E02496, Eucgr.E02498, Eucgr.E02507, Eucgr.E02528, Eucgr.E02530, Eucgr.E02550, Eucgr.E02566, Eucgr.E02579, Eucgr.E02613, Eucgr.E02673, Eucgr.E02689, Eucgr.E02699, Eucgr.E02701, Eucgr.E02710, Eucgr.E02757, Eucgr.E02759, Eucgr.E02762, Eucgr.E02765, Eucgr.E02789, Eucgr.E02797, Eucgr.E02802, Eucgr.E02826,
Eucgr.E02840, Eucgr.E02842, Eucgr.E02844, Eucgr.E02846, Eucgr.E02848, Eucgr.E02852, Eucgr.E02898, Eucgr.E02909, Eucgr.E02911, Eucgr.E02936, Eucgr.E02952, Eucgr.E03040, Eucgr.E03044, Eucgr.E03114, Eucgr.E03123, Eucgr.E03124, Eucgr.E03153, Eucgr.E03166, Eucgr.E03172, Eucgr.E03184, Eucgr.E03241, Eucgr.E03244, Eucgr.E03259, Eucgr.E03276, Eucgr.E03283,
Eucgr.E03287, Eucgr.E03305, Eucgr.E03310, Eucgr.E03314, Eucgr.E03316, Eucgr.E03323, Eucgr.E03339, Eucgr.E03347, Eucgr.E03348, Eucgr.E03350, Eucgr.E03352, Eucgr.E03354, Eucgr.E03355, Eucgr.E03363, Eucgr.E03380, Eucgr.E03384, Eucgr.E03397, Eucgr.E03408, Eucgr.E03431, Eucgr.E03435, Eucgr.E03439, Eucgr.E03441, Eucgr.E03445, Eucgr.E03448, Eucgr.E03468,
Eucgr.E03472, Eucgr.E03494, Eucgr.E03516, Eucgr.E03593, Eucgr.E03597, Eucgr.E03599, Eucgr.E03611, Eucgr.E03618, Eucgr.E03621, Eucgr.E03622, Eucgr.E03648, Eucgr.E03649, Eucgr.E03668, Eucgr.E03677, Eucgr.E03680, Eucgr.E03703, Eucgr.E03740, Eucgr.E03761, Eucgr.E03789, Eucgr.E03848, Eucgr.E03850, Eucgr.E03851, Eucgr.E03854, Eucgr.E03855, Eucgr.E03856,
Eucgr.E03858, Eucgr.E03859, Eucgr.E03870, Eucgr.E03887, Eucgr.E03888, Eucgr.E03908, Eucgr.E03920, Eucgr.E03921, Eucgr.E03923, Eucgr.E03926, Eucgr.E03930, Eucgr.E03931, Eucgr.E03952, Eucgr.E03953, Eucgr.E03956, Eucgr.E03957, Eucgr.E03980, Eucgr.E03984, Eucgr.E03985, Eucgr.E04000, Eucgr.E04011, Eucgr.E04012, Eucgr.E04014, Eucgr.E04015, Eucgr.E04016,
Eucgr.E04018, Eucgr.E04019, Eucgr.E04023, Eucgr.E04055, Eucgr.E04058, Eucgr.E04059, Eucgr.E04075, Eucgr.E04076, Eucgr.E04079, Eucgr.E04090, Eucgr.E04107, Eucgr.E04108, Eucgr.E04113, Eucgr.E04118, Eucgr.E04156, Eucgr.E04175, Eucgr.E04191, Eucgr.E04197, Eucgr.E04248, Eucgr.E04250, Eucgr.E04262, Eucgr.E04265, Eucgr.E04299, Eucgr.E04313, Eucgr.E04316,
Eucgr.E04317, Eucgr.E04320, Eucgr.E04328, Eucgr.E04334, Eucgr.E04335, Eucgr.E04336, Eucgr.E04338, Eucgr.E04342, Eucgr.E04344, Eucgr.E04362, Eucgr.F00023, Eucgr.F00032, Eucgr.F00044, Eucgr.F00049, Eucgr.F00082, Eucgr.F00083, Eucgr.F00086, Eucgr.F00093, Eucgr.F00102, Eucgr.F00103, Eucgr.F00122, Eucgr.F00123, Eucgr.F00127, Eucgr.F00129, Eucgr.F00132,
Eucgr.F00135, Eucgr.F00143, Eucgr.F00146, Eucgr.F00150, Eucgr.F00153, Eucgr.F00168, Eucgr.F00195, Eucgr.F00199, Eucgr.F00200, Eucgr.F00202, Eucgr.F00216, Eucgr.F00222, Eucgr.F00223, Eucgr.F00237, Eucgr.F00239, Eucgr.F00252, Eucgr.F00299, Eucgr.F00306, Eucgr.F00320, Eucgr.F00330, Eucgr.F00331, Eucgr.F00337, Eucgr.F00339, Eucgr.F00362, Eucgr.F00367,
Eucgr.F00368, Eucgr.F00371, Eucgr.F00372, Eucgr.F00376, Eucgr.F00378, Eucgr.F00383, Eucgr.F00402, Eucgr.F00404, Eucgr.F00405, Eucgr.F00421, Eucgr.F00427, Eucgr.F00433, Eucgr.F00436, Eucgr.F00464, Eucgr.F00467, Eucgr.F00474, Eucgr.F00484, Eucgr.F00555, Eucgr.F00598, Eucgr.F00613, Eucgr.F00636, Eucgr.F00640, Eucgr.F00658, Eucgr.F00710, Eucgr.F00712,
Eucgr.F00717, Eucgr.F00721, Eucgr.F00728, Eucgr.F00737, Eucgr.F00743, Eucgr.F00749, Eucgr.F00750, Eucgr.F00754, Eucgr.F00755, Eucgr.F00758, Eucgr.F00790, Eucgr.F00879, Eucgr.F00882, Eucgr.F00897, Eucgr.F00905, Eucgr.F00922, Eucgr.F00926, Eucgr.F00928, Eucgr.F00951, Eucgr.F00952, Eucgr.F00955, Eucgr.F00966, Eucgr.F00967, Eucgr.F00974, Eucgr.F01002,
Eucgr.F01005, Eucgr.F01050, Eucgr.F01063, Eucgr.F01071, Eucgr.F01073, Eucgr.F01074, Eucgr.F01091, Eucgr.F01093, Eucgr.F01114, Eucgr.F01122, Eucgr.F01130, Eucgr.F01153, Eucgr.F01160, Eucgr.F01164, Eucgr.F01171, Eucgr.F01176, Eucgr.F01180, Eucgr.F01184, Eucgr.F01185, Eucgr.F01187, Eucgr.F01193, Eucgr.F01195, Eucgr.F01225, Eucgr.F01229, Eucgr.F01237,
Eucgr.F01248, Eucgr.F01249, Eucgr.F01300, Eucgr.F01362, Eucgr.F01363, Eucgr.F01368, Eucgr.F01374, Eucgr.F01391, Eucgr.F01397, Eucgr.F01411, Eucgr.F01412, Eucgr.F01442, Eucgr.F01444, Eucgr.F01471, Eucgr.F01472, Eucgr.F01475, Eucgr.F01476, Eucgr.F01479, Eucgr.F01491, Eucgr.F01502, Eucgr.F01505, Eucgr.F01532, Eucgr.F01540, Eucgr.F01547, Eucgr.F01559,
Eucgr.F01562, Eucgr.F01563, Eucgr.F01572, Eucgr.F01578, Eucgr.F01585, Eucgr.F01587, Eucgr.F01611, Eucgr.F01612, Eucgr.F01614, Eucgr.F01615, Eucgr.F01619, Eucgr.F01621, Eucgr.F01625, Eucgr.F01632, Eucgr.F01637, Eucgr.F01640, Eucgr.F01660, Eucgr.F01662, Eucgr.F01664, Eucgr.F01673, Eucgr.F01674, Eucgr.F01675, Eucgr.F01677, Eucgr.F01680, Eucgr.F01698,
Eucgr.F01700, Eucgr.F01707, Eucgr.F01709, Eucgr.F01727, Eucgr.F01731, Eucgr.F01732, Eucgr.F01755, Eucgr.F01768, Eucgr.F01788, Eucgr.F01800, Eucgr.F01814, Eucgr.F01820, Eucgr.F01821, Eucgr.F01840, Eucgr.F01846, Eucgr.F01853, Eucgr.F01885, Eucgr.F01903, Eucgr.F01910, Eucgr.F01950, Eucgr.F01956, Eucgr.F01963, Eucgr.F01974, Eucgr.F01977, Eucgr.F01978,
Eucgr.F01986, Eucgr.F01992, Eucgr.F02007, Eucgr.F02016, Eucgr.F02025, Eucgr.F02031, Eucgr.F02036, Eucgr.F02038, Eucgr.F02044, Eucgr.F02045, Eucgr.F02046, Eucgr.F02049, Eucgr.F02060, Eucgr.F02073, Eucgr.F02085, Eucgr.F02109, Eucgr.F02110, Eucgr.F02130, Eucgr.F02136, Eucgr.F02148, Eucgr.F02158, Eucgr.F02159, Eucgr.F02169, Eucgr.F02181, Eucgr.F02182,
Eucgr.F02197, Eucgr.F02203, Eucgr.F02206, Eucgr.F02232, Eucgr.F02234, Eucgr.F02239, Eucgr.F02242, Eucgr.F02258, Eucgr.F02265, Eucgr.F02266, Eucgr.F02271, Eucgr.F02274, Eucgr.F02276, Eucgr.F02292, Eucgr.F02295, Eucgr.F02296, Eucgr.F02298, Eucgr.F02299, Eucgr.F02310, Eucgr.F02311, Eucgr.F02318, Eucgr.F02337, Eucgr.F02357, Eucgr.F02362, Eucgr.F02367,
Eucgr.F02368, Eucgr.F02369, Eucgr.F02381, Eucgr.F02382, Eucgr.F02400, Eucgr.F02401, Eucgr.F02438, Eucgr.F02441, Eucgr.F02442, Eucgr.F02444, Eucgr.F02466, Eucgr.F02473, Eucgr.F02479, Eucgr.F02492, Eucgr.F02493, Eucgr.F02494, Eucgr.F02498, Eucgr.F02525, Eucgr.F02542, Eucgr.F02567, Eucgr.F02577, Eucgr.F02578, Eucgr.F02579, Eucgr.F02582, Eucgr.F02583,
Eucgr.F02589, Eucgr.F02594, Eucgr.F02635, Eucgr.F02636, Eucgr.F02644, Eucgr.F02654, Eucgr.F02659, Eucgr.F02661, Eucgr.F02664, Eucgr.F02672, Eucgr.F02674, Eucgr.F02675, Eucgr.F02683, Eucgr.F02696, Eucgr.F02698, Eucgr.F02702, Eucgr.F02707, Eucgr.F02708, Eucgr.F02713, Eucgr.F02717, Eucgr.F02719, Eucgr.F02722, Eucgr.F02726, Eucgr.F02730, Eucgr.F02734,
Eucgr.F02743, Eucgr.F02752, Eucgr.F02760, Eucgr.F02761, Eucgr.F02768, Eucgr.F02771, Eucgr.F02781, Eucgr.F02792, Eucgr.F02799, Eucgr.F02800, Eucgr.F02802, Eucgr.F02806, Eucgr.F02813, Eucgr.F02828, Eucgr.F02832, Eucgr.F02851, Eucgr.F02858, Eucgr.F02862, Eucgr.F02870, Eucgr.F02871, Eucgr.F02875, Eucgr.F02882, Eucgr.F02902, Eucgr.F02917, Eucgr.F02925,
Eucgr.F02946, Eucgr.F02967, Eucgr.F02968, Eucgr.F02969, Eucgr.F02975, Eucgr.F02988, Eucgr.F02996, Eucgr.F03004, Eucgr.F03008, Eucgr.F03013, Eucgr.F03031, Eucgr.F03034, Eucgr.F03038, Eucgr.F03039, Eucgr.F03040, Eucgr.F03042, Eucgr.F03051, Eucgr.F03053, Eucgr.F03061, Eucgr.F03062, Eucgr.F03063, Eucgr.F03076, Eucgr.F03078, Eucgr.F03084, Eucgr.F03086,
Eucgr.F03089, Eucgr.F03106, Eucgr.F03107, Eucgr.F03108, Eucgr.F03126, Eucgr.F03129, Eucgr.F03162, Eucgr.F03163, Eucgr.F03165, Eucgr.F03168, Eucgr.F03175, Eucgr.F03180, Eucgr.F03181, Eucgr.F03184, Eucgr.F03185, Eucgr.F03194, Eucgr.F03226, Eucgr.F03229, Eucgr.F03232, Eucgr.F03242, Eucgr.F03249, Eucgr.F03253, Eucgr.F03254, Eucgr.F03264, Eucgr.F03272,
Eucgr.F03273, Eucgr.F03275, Eucgr.F03276, Eucgr.F03279, Eucgr.F03285, Eucgr.F03286, Eucgr.F03298, Eucgr.F03302, Eucgr.F03304, Eucgr.F03308, Eucgr.F03327, Eucgr.F03329, Eucgr.F03336, Eucgr.F03342, Eucgr.F03356, Eucgr.F03360, Eucgr.F03364, Eucgr.F03392, Eucgr.F03395, Eucgr.F03415, Eucgr.F03424, Eucgr.F03426, Eucgr.F03431, Eucgr.F03443, Eucgr.F03451,
Eucgr.F03460, Eucgr.F03461, Eucgr.F03463, Eucgr.F03494, Eucgr.F03496, Eucgr.F03500, Eucgr.F03512, Eucgr.F03527, Eucgr.F03531, Eucgr.F03541, Eucgr.F03542, Eucgr.F03548, Eucgr.F03553, Eucgr.F03568, Eucgr.F03575, Eucgr.F03597, Eucgr.F03614, Eucgr.F03621, Eucgr.F03625, Eucgr.F03628, Eucgr.F03633, Eucgr.F03646, Eucgr.F03648, Eucgr.F03659, Eucgr.F03671,
Eucgr.F03684, Eucgr.F03685, Eucgr.F03689, Eucgr.F03698, Eucgr.F03704, Eucgr.F03705, Eucgr.F03709, Eucgr.F03712, Eucgr.F03713, Eucgr.F03731, Eucgr.F03735, Eucgr.F03747, Eucgr.F03748, Eucgr.F03749, Eucgr.F03753, Eucgr.F03771, Eucgr.F03772, Eucgr.F03790, Eucgr.F03791, Eucgr.F03800, Eucgr.F03801, Eucgr.F03805, Eucgr.F03806, Eucgr.F03823, Eucgr.F03832,
Eucgr.F03840, Eucgr.F03843, Eucgr.F03860, Eucgr.F03880, Eucgr.F03908, Eucgr.F03917, Eucgr.F03922, Eucgr.F03934, Eucgr.F03936, Eucgr.F03944, Eucgr.F03949, Eucgr.F03956, Eucgr.F03957, Eucgr.F03960, Eucgr.F03974, Eucgr.F03976, Eucgr.F03979, Eucgr.F03980, Eucgr.F03985, Eucgr.F03988, Eucgr.F03992, Eucgr.F04002, Eucgr.F04012, Eucgr.F04020, Eucgr.F04021,
Eucgr.F04035, Eucgr.F04061, Eucgr.F04075, Eucgr.F04079, Eucgr.F04086, Eucgr.F04095, Eucgr.F04096, Eucgr.F04100, Eucgr.F04104, Eucgr.F04113, Eucgr.F04124, Eucgr.F04125, Eucgr.F04152, Eucgr.F04162, Eucgr.F04163, Eucgr.F04171, Eucgr.F04183, Eucgr.F04201, Eucgr.F04204, Eucgr.F04214, Eucgr.F04230, Eucgr.F04239, Eucgr.F04274, Eucgr.F04277, Eucgr.F04303,
Eucgr.F04328, Eucgr.F04333, Eucgr.F04373, Eucgr.F04375, Eucgr.F04380, Eucgr.F04386, Eucgr.F04404, Eucgr.F04405, Eucgr.F04408, Eucgr.F04421, Eucgr.F04425, Eucgr.F04428, Eucgr.F04431, Eucgr.F04439, Eucgr.F04447, Eucgr.F04448, Eucgr.F04457, Eucgr.F04462, Eucgr.F04466, Eucgr.F04469, Eucgr.F04473, Eucgr.F04480, Eucgr.F04485, Eucgr.F04488, Eucgr.G00036,
Eucgr.G00045, Eucgr.G00053, Eucgr.G00074, Eucgr.G00076, Eucgr.G00079, Eucgr.G00080, Eucgr.G00081, Eucgr.G00083, Eucgr.G00084, Eucgr.G00092, Eucgr.G00094, Eucgr.G00095, Eucgr.G00123, Eucgr.G00126, Eucgr.G00130, Eucgr.G00137, Eucgr.G00143, Eucgr.G00147, Eucgr.G00150, Eucgr.G00180, Eucgr.G00268, Eucgr.G00316, Eucgr.G00324, Eucgr.G00337, Eucgr.G00347,
Eucgr.G00348, Eucgr.G00349, Eucgr.G00352, Eucgr.G00373, Eucgr.G00379, Eucgr.G00409, Eucgr.G00435, Eucgr.G00438, Eucgr.G00443, Eucgr.G00446, Eucgr.G00447, Eucgr.G00449, Eucgr.G00454, Eucgr.G00508, Eucgr.G00515, Eucgr.G00523, Eucgr.G00532, Eucgr.G00548, Eucgr.G00552, Eucgr.G00556, Eucgr.G00560, Eucgr.G00608, Eucgr.G00612, Eucgr.G00613, Eucgr.G00615,
Eucgr.G00629, Eucgr.G00633, Eucgr.G00648, Eucgr.G00655, Eucgr.G00656, Eucgr.G00657, Eucgr.G00674, Eucgr.G00706, Eucgr.G00716, Eucgr.G00722, Eucgr.G00728, Eucgr.G00729, Eucgr.G00756, Eucgr.G00759, Eucgr.G00769, Eucgr.G00770, Eucgr.G00771, Eucgr.G00784, Eucgr.G00787, Eucgr.G00798, Eucgr.G00809, Eucgr.G00818, Eucgr.G00838, Eucgr.G00845, Eucgr.G00849,
Eucgr.G00853, Eucgr.G00854, Eucgr.G00863, Eucgr.G00873, Eucgr.G00889, Eucgr.G00890, Eucgr.G00982, Eucgr.G00990, Eucgr.G00991, Eucgr.G00992, Eucgr.G00993, Eucgr.G01031, Eucgr.G01038, Eucgr.G01042, Eucgr.G01043, Eucgr.G01045, Eucgr.G01049, Eucgr.G01098, Eucgr.G01111, Eucgr.G01121, Eucgr.G01122, Eucgr.G01125, Eucgr.G01126, Eucgr.G01129, Eucgr.G01176,
Eucgr.G01181, Eucgr.G01186, Eucgr.G01187, Eucgr.G01204, Eucgr.G01209, Eucgr.G01221, Eucgr.G01236, Eucgr.G01239, Eucgr.G01240, Eucgr.G01247, Eucgr.G01271, Eucgr.G01292, Eucgr.G01293, Eucgr.G01294, Eucgr.G01323, Eucgr.G01324, Eucgr.G01344, Eucgr.G01349, Eucgr.G01368, Eucgr.G01379, Eucgr.G01398, Eucgr.G01407, Eucgr.G01423, Eucgr.G01434, Eucgr.G01442,
Eucgr.G01447, Eucgr.G01451, Eucgr.G01453, Eucgr.G01454, Eucgr.G01464, Eucgr.G01465, Eucgr.G01499, Eucgr.G01504, Eucgr.G01517, Eucgr.G01524, Eucgr.G01566, Eucgr.G01572, Eucgr.G01587, Eucgr.G01593, Eucgr.G01610, Eucgr.G01626, Eucgr.G01640, Eucgr.G01663, Eucgr.G01670, Eucgr.G01672, Eucgr.G01673, Eucgr.G01688, Eucgr.G01692, Eucgr.G01706, Eucgr.G01707,
Eucgr.G01711, Eucgr.G01718, Eucgr.G01741, Eucgr.G01749, Eucgr.G01753, Eucgr.G01766, Eucgr.G01769, Eucgr.G01770, Eucgr.G01784, Eucgr.G01785, Eucgr.G01788, Eucgr.G01791, Eucgr.G01802, Eucgr.G01803, Eucgr.G01805, Eucgr.G01812, Eucgr.G01834, Eucgr.G01835, Eucgr.G01854, Eucgr.G01861, Eucgr.G01875, Eucgr.G01884, Eucgr.G01920, Eucgr.G01933, Eucgr.G01937,
Eucgr.G01938, Eucgr.G01944, Eucgr.G01957, Eucgr.G01962, Eucgr.G01968, Eucgr.G01976, Eucgr.G01979, Eucgr.G01983, Eucgr.G01988, Eucgr.G01991, Eucgr.G01999, Eucgr.G02000, Eucgr.G02009, Eucgr.G02010, Eucgr.G02011, Eucgr.G02012, Eucgr.G02034, Eucgr.G02049, Eucgr.G02064, Eucgr.G02078, Eucgr.G02081, Eucgr.G02091, Eucgr.G02094, Eucgr.G02098, Eucgr.G02106,
Eucgr.G02107, Eucgr.G02109, Eucgr.G02112, Eucgr.G02113, Eucgr.G02132, Eucgr.G02133, Eucgr.G02139, Eucgr.G02156, Eucgr.G02163, Eucgr.G02164, Eucgr.G02180, Eucgr.G02184, Eucgr.G02186, Eucgr.G02189, Eucgr.G02195, Eucgr.G02196, Eucgr.G02200, Eucgr.G02223, Eucgr.G02228, Eucgr.G02230, Eucgr.G02250, Eucgr.G02258, Eucgr.G02286, Eucgr.G02291, Eucgr.G02306,
Eucgr.G02312, Eucgr.G02313, Eucgr.G02324, Eucgr.G02328, Eucgr.G02329, Eucgr.G02332, Eucgr.G02334, Eucgr.G02336, Eucgr.G02339, Eucgr.G02342, Eucgr.G02358, Eucgr.G02364, Eucgr.G02366, Eucgr.G02368, Eucgr.G02378, Eucgr.G02383, Eucgr.G02394, Eucgr.G02403, Eucgr.G02432, Eucgr.G02434, Eucgr.G02441, Eucgr.G02451, Eucgr.G02453, Eucgr.G02454, Eucgr.G02458,
Eucgr.G02459, Eucgr.G02463, Eucgr.G02465, Eucgr.G02467, Eucgr.G02471, Eucgr.G02473, Eucgr.G02475, Eucgr.G02480, Eucgr.G02488, Eucgr.G02490, Eucgr.G02491, Eucgr.G02492, Eucgr.G02502, Eucgr.G02511, Eucgr.G02513, Eucgr.G02517, Eucgr.G02521, Eucgr.G02543, Eucgr.G02553, Eucgr.G02568, Eucgr.G02571, Eucgr.G02576, Eucgr.G02577, Eucgr.G02578, Eucgr.G02582,
Eucgr.G02591, Eucgr.G02607, Eucgr.G02615, Eucgr.G02636, Eucgr.G02638, Eucgr.G02641, Eucgr.G02642, Eucgr.G02643, Eucgr.G02649, Eucgr.G02661, Eucgr.G02665, Eucgr.G02667, Eucgr.G02678, Eucgr.G02679, Eucgr.G02683, Eucgr.G02689, Eucgr.G02699, Eucgr.G02708, Eucgr.G02713, Eucgr.G02714, Eucgr.G02724, Eucgr.G02725, Eucgr.G02730, Eucgr.G02736, Eucgr.G02754,
Eucgr.G02761, Eucgr.G02773, Eucgr.G02774, Eucgr.G02779, Eucgr.G02797, Eucgr.G02802, Eucgr.G02813, Eucgr.G02816, Eucgr.G02820, Eucgr.G02835, Eucgr.G02836, Eucgr.G02842, Eucgr.G02854, Eucgr.G02864, Eucgr.G02866, Eucgr.G02867, Eucgr.G02868, Eucgr.G02870, Eucgr.G02877, Eucgr.G02881, Eucgr.G02886, Eucgr.G02893, Eucgr.G02902, Eucgr.G02911, Eucgr.G02917,
Eucgr.G02918, Eucgr.G02919, Eucgr.G02954, Eucgr.G02958, Eucgr.G02960, Eucgr.G02967, Eucgr.G02969, Eucgr.G02980, Eucgr.G02985, Eucgr.G02990, Eucgr.G02996, Eucgr.G03020, Eucgr.G03035, Eucgr.G03036, Eucgr.G03042, Eucgr.G03043, Eucgr.G03061, Eucgr.G03063, Eucgr.G03071, Eucgr.G03072, Eucgr.G03073, Eucgr.G03077, Eucgr.G03090, Eucgr.G03092, Eucgr.G03125,
Eucgr.G03129, Eucgr.G03131, Eucgr.G03141, Eucgr.G03143, Eucgr.G03176, Eucgr.G03179, Eucgr.G03181, Eucgr.G03183, Eucgr.G03190, Eucgr.G03192, Eucgr.G03196, Eucgr.G03197, Eucgr.G03201, Eucgr.G03204, Eucgr.G03207, Eucgr.G03208, Eucgr.G03210, Eucgr.G03222, Eucgr.G03234, Eucgr.G03235, Eucgr.G03250, Eucgr.G03259, Eucgr.G03260, Eucgr.G03264, Eucgr.G03265,
Eucgr.G03278, Eucgr.G03282, Eucgr.G03283, Eucgr.G03301, Eucgr.G03320, Eucgr.G03321, Eucgr.G03333, Eucgr.G03341, Eucgr.G03348, Eucgr.G03350, Eucgr.G03359, Eucgr.G03386, Eucgr.G03388, Eucgr.G03390, Eucgr.G03394, Eucgr.G03395, Eucgr.G03400, Eucgr.G03403, Eucgr.G03409, Eucgr.H00009, Eucgr.H00025, Eucgr.H00027, Eucgr.H00038, Eucgr.H00041, Eucgr.H00045,
Eucgr.H00046, Eucgr.H00073, Eucgr.H00078, Eucgr.H00087, Eucgr.H00089, Eucgr.H00092, Eucgr.H00100, Eucgr.H00103, Eucgr.H00105, Eucgr.H00106, Eucgr.H00117, Eucgr.H00123, Eucgr.H00126, Eucgr.H00127, Eucgr.H00128, Eucgr.H00132, Eucgr.H00136, Eucgr.H00138, Eucgr.H00140, Eucgr.H00141, Eucgr.H00142, Eucgr.H00160, Eucgr.H00163, Eucgr.H00172, Eucgr.H00177,
Eucgr.H00183, Eucgr.H00194, Eucgr.H00212, Eucgr.H00214, Eucgr.H00218, Eucgr.H00222, Eucgr.H00223, Eucgr.H00240, Eucgr.H00254, Eucgr.H00288, Eucgr.H00292, Eucgr.H00303, Eucgr.H00329, Eucgr.H00337, Eucgr.H00343, Eucgr.H00360, Eucgr.H00373, Eucgr.H00374, Eucgr.H00389, Eucgr.H00390, Eucgr.H00392, Eucgr.H00396, Eucgr.H00398, Eucgr.H00413, Eucgr.H00420,
Eucgr.H00426, Eucgr.H00427, Eucgr.H00433, Eucgr.H00443, Eucgr.H00455, Eucgr.H00466, Eucgr.H00467, Eucgr.H00474, Eucgr.H00477, Eucgr.H00479, Eucgr.H00483, Eucgr.H00485, Eucgr.H00488, Eucgr.H00489, Eucgr.H00491, Eucgr.H00493, Eucgr.H00494, Eucgr.H00497, Eucgr.H00506, Eucgr.H00507, Eucgr.H00510, Eucgr.H00531, Eucgr.H00534, Eucgr.H00536, Eucgr.H00538,
Eucgr.H00540, Eucgr.H00541, Eucgr.H00548, Eucgr.H00551, Eucgr.H00552, Eucgr.H00554, Eucgr.H00556, Eucgr.H00557, Eucgr.H00560, Eucgr.H00563, Eucgr.H00568, Eucgr.H00570, Eucgr.H00574, Eucgr.H00581, Eucgr.H00589, Eucgr.H00590, Eucgr.H00591, Eucgr.H00592, Eucgr.H00600, Eucgr.H00609, Eucgr.H00611, Eucgr.H00613, Eucgr.H00617, Eucgr.H00618, Eucgr.H00620,
Eucgr.H00622, Eucgr.H00631, Eucgr.H00643, Eucgr.H00644, Eucgr.H00686, Eucgr.H00689, Eucgr.H00722, Eucgr.H00725, Eucgr.H00731, Eucgr.H00739, Eucgr.H00746, Eucgr.H00748, Eucgr.H00749, Eucgr.H00752, Eucgr.H00754, Eucgr.H00755, Eucgr.H00770, Eucgr.H00773, Eucgr.H00777, Eucgr.H00778, Eucgr.H00789, Eucgr.H00801, Eucgr.H00804, Eucgr.H00809, Eucgr.H00814,
Eucgr.H00815, Eucgr.H00830, Eucgr.H00832, Eucgr.H00838, Eucgr.H00840, Eucgr.H00844, Eucgr.H00846, Eucgr.H00848, Eucgr.H00849, Eucgr.H00865, Eucgr.H00875, Eucgr.H00881, Eucgr.H00884, Eucgr.H00885, Eucgr.H00886, Eucgr.H00906, Eucgr.H00907, Eucgr.H00929, Eucgr.H00939, Eucgr.H00950, Eucgr.H00953, Eucgr.H00954, Eucgr.H00957, Eucgr.H00960, Eucgr.H00962,
Eucgr.H00965, Eucgr.H00993, Eucgr.H00995, Eucgr.H00999, Eucgr.H01005, Eucgr.H01012, Eucgr.H01014, Eucgr.H01017, Eucgr.H01022, Eucgr.H01035, Eucgr.H01037, Eucgr.H01051, Eucgr.H01055, Eucgr.H01069, Eucgr.H01076, Eucgr.H01084, Eucgr.H01087, Eucgr.H01100, Eucgr.H01108, Eucgr.H01109, Eucgr.H01117, Eucgr.H01119, Eucgr.H01121, Eucgr.H01122, Eucgr.H01127,
Eucgr.H01137, Eucgr.H01141, Eucgr.H01143, Eucgr.H01156, Eucgr.H01158, Eucgr.H01162, Eucgr.H01181, Eucgr.H01186, Eucgr.H01187, Eucgr.H01188, Eucgr.H01195, Eucgr.H01204, Eucgr.H01207, Eucgr.H01212, Eucgr.H01258, Eucgr.H01260, Eucgr.H01264, Eucgr.H01267, Eucgr.H01270, Eucgr.H01279, Eucgr.H01281, Eucgr.H01294, Eucgr.H01304, Eucgr.H01352, Eucgr.H01356,
Eucgr.H01389, Eucgr.H01410, Eucgr.H01412, Eucgr.H01417, Eucgr.H01419, Eucgr.H01420, Eucgr.H01428, Eucgr.H01431, Eucgr.H01436, Eucgr.H01443, Eucgr.H01463, Eucgr.H01469, Eucgr.H01489, Eucgr.H01497, Eucgr.H01511, Eucgr.H01512, Eucgr.H01513, Eucgr.H01518, Eucgr.H01519, Eucgr.H01524, Eucgr.H01532, Eucgr.H01534, Eucgr.H01542, Eucgr.H01544, Eucgr.H01547,
Eucgr.H01562, Eucgr.H01598, Eucgr.H01603, Eucgr.H01604, Eucgr.H01605, Eucgr.H01609, Eucgr.H01610, Eucgr.H01613, Eucgr.H01664, Eucgr.H01683, Eucgr.H01685, Eucgr.H01687, Eucgr.H01695, Eucgr.H01696, Eucgr.H01700, Eucgr.H01701, Eucgr.H01711, Eucgr.H01728, Eucgr.H01736, Eucgr.H01753, Eucgr.H01770, Eucgr.H01774, Eucgr.H01783, Eucgr.H01784, Eucgr.H01789,
Eucgr.H01796, Eucgr.H01808, Eucgr.H01861, Eucgr.H01868, Eucgr.H01871, Eucgr.H01921, Eucgr.H01934, Eucgr.H01949, Eucgr.H01953, Eucgr.H02008, Eucgr.H02035, Eucgr.H02072, Eucgr.H02074, Eucgr.H02079, Eucgr.H02081, Eucgr.H02089, Eucgr.H02092, Eucgr.H02093, Eucgr.H02177, Eucgr.H02218, Eucgr.H02219, Eucgr.H02267, Eucgr.H02268, Eucgr.H02273, Eucgr.H02276,
Eucgr.H02278, Eucgr.H02297, Eucgr.H02302, Eucgr.H02305, Eucgr.H02306, Eucgr.H02312, Eucgr.H02313, Eucgr.H02323, Eucgr.H02338, Eucgr.H02340, Eucgr.H02345, Eucgr.H02385, Eucgr.H02400, Eucgr.H02436, Eucgr.H02438, Eucgr.H02449, Eucgr.H02450, Eucgr.H02452, Eucgr.H02454, Eucgr.H02470, Eucgr.H02474, Eucgr.H02481, Eucgr.H02486, Eucgr.H02489, Eucgr.H02495,
Eucgr.H02499, Eucgr.H02503, Eucgr.H02504, Eucgr.H02514, Eucgr.H02515, Eucgr.H02516, Eucgr.H02521, Eucgr.H02527, Eucgr.H02543, Eucgr.H02545, Eucgr.H02546, Eucgr.H02549, Eucgr.H02550, Eucgr.H02551, Eucgr.H02553, Eucgr.H02569, Eucgr.H02591, Eucgr.H02599, Eucgr.H02605, Eucgr.H02608, Eucgr.H02619, Eucgr.H02630, Eucgr.H02633, Eucgr.H02635, Eucgr.H02636,
Eucgr.H02641, Eucgr.H02645, Eucgr.H02647, Eucgr.H02648, Eucgr.H02664, Eucgr.H02674, Eucgr.H02675, Eucgr.H02679, Eucgr.H02702, Eucgr.H02715, Eucgr.H02737, Eucgr.H02738, Eucgr.H02744, Eucgr.H02747, Eucgr.H02748, Eucgr.H02752, Eucgr.H02758, Eucgr.H02764, Eucgr.H02768, Eucgr.H02770, Eucgr.H02774, Eucgr.H02775, Eucgr.H02776, Eucgr.H02781, Eucgr.H02785,
Eucgr.H02788, Eucgr.H02816, Eucgr.H02823, Eucgr.H02826, Eucgr.H02832, Eucgr.H02846, Eucgr.H02880, Eucgr.H02883, Eucgr.H02900, Eucgr.H02902, Eucgr.H02913, Eucgr.H02923, Eucgr.H02929, Eucgr.H02931, Eucgr.H02934, Eucgr.H02935, Eucgr.H02939, Eucgr.H02975, Eucgr.H02976, Eucgr.H02993, Eucgr.H03014, Eucgr.H03016, Eucgr.H03018, Eucgr.H03019, Eucgr.H03031,
Eucgr.H03041, Eucgr.H03057, Eucgr.H03075, Eucgr.H03080, Eucgr.H03083, Eucgr.H03103, Eucgr.H03124, Eucgr.H03138, Eucgr.H03139, Eucgr.H03140, Eucgr.H03147, Eucgr.H03150, Eucgr.H03157, Eucgr.H03158, Eucgr.H03168, Eucgr.H03169, Eucgr.H03181, Eucgr.H03182, Eucgr.H03187, Eucgr.H03190, Eucgr.H03207, Eucgr.H03220, Eucgr.H03223, Eucgr.H03228, Eucgr.H03229,
Eucgr.H03230, Eucgr.H03256, Eucgr.H03261, Eucgr.H03264, Eucgr.H03266, Eucgr.H03272, Eucgr.H03273, Eucgr.H03278, Eucgr.H03279, Eucgr.H03287, Eucgr.H03302, Eucgr.H03321, Eucgr.H03324, Eucgr.H03331, Eucgr.H03349, Eucgr.H03372, Eucgr.H03381, Eucgr.H03384, Eucgr.H03385, Eucgr.H03396, Eucgr.H03398, Eucgr.H03399, Eucgr.H03403, Eucgr.H03411, Eucgr.H03419,
Eucgr.H03423, Eucgr.H03436, Eucgr.H03438, Eucgr.H03443, Eucgr.H03445, Eucgr.H03449, Eucgr.H03451, Eucgr.H03456, Eucgr.H03458, Eucgr.H03461, Eucgr.H03462, Eucgr.H03466, Eucgr.H03475, Eucgr.H03501, Eucgr.H03511, Eucgr.H03520, Eucgr.H03522, Eucgr.H03536, Eucgr.H03538, Eucgr.H03549, Eucgr.H03552, Eucgr.H03560, Eucgr.H03572, Eucgr.H03585, Eucgr.H03640

Regulon: Eucgr.C02148 targets
